# External stimuli response > light > red/far red light > substrate adaptor module of CUL4-DDB1 ubiquitin ligase complex > regulator component SPA

Organism: Lotus japonicus
Source: MapMan bin assignment (MapMan store resource 543)

Genes assigned to this bin (3):
- lotjagi3g1v0392500
- lotjagi3g1v0153000
- lotjagi2g1v0440100

Identifier: 26.1.1.4.2
Parent bin: External stimuli response > light > red/far red light > substrate adaptor module of CUL4-DDB1 ubiquitin ligase complex
